Organism: Alkaliflexus Ai-910, genome GCF_023674465.1 (Bacteroidota); 8 of 12 orthologous groups of one pathway present.

- MenF, Isochorismate synthase (COG1169; EC 5.4.4.2): M9189_RS08525 (WP_250722355.1, 367 aa)
  chorismate = isochorismate
- MenD, 2-succinyl-5-enolpyruvyl-6-hydroxy-3-cyclohexene-1-carboxylate synthase (COG1165; EC 2.2.1.9): M9189_RS08530 (WP_250722357.1, 564 aa)
  isochorismate + 2-oxoglutarate + H(+) = 5-enolpyruvoyl-6-hydroxy-2-succinyl-cyclohex-3-ene-1-carboxylate + CO2
- MenH, 2-succinyl-6-hydroxy-2,4-cyclohexadiene-1-carboxylate synthase (COG0596; EC 4.2.99.20): M9189_RS02425 (WP_250724350.1, 267 aa)
  5-enolpyruvoyl-6-hydroxy-2-succinyl-cyclohex-3-ene-1-carboxylate = (1R,6R)-6-hydroxy-2-succinyl-cyclohexa-2,4-diene-1-carboxylate + pyruvate
- MenE/FadK, O-succinylbenzoic acid-CoA ligase (COG0318; EC 6.2.1.26): M9189_RS05615 (WP_250725279.1, 552 aa), M9189_RS08495 (WP_250722347.1, 358 aa)
  2-succinylbenzoate + ATP + CoA = 2-succinylbenzoyl-CoA + AMP + diphosphate
- MenB, 1,4-dihydroxy-2-naphthoyl-CoA synthase (COG0447; EC 4.1.3.36): M9189_RS08535 (WP_250722359.1, 271 aa)
  2-succinylbenzoyl-CoA + H(+) = 1,4-dihydroxy-2-naphthoyl-CoA + H2O
- FadM, 1,4-dihydroxy-2-naphthoyl-CoA hydrolase (COG0824; EC 3.1.2.28): M9189_RS00995 (WP_250724046.1, 148 aa), M9189_RS05865 (WP_250725369.1, 137 aa), M9189_RS10930 (WP_250723207.1, 141 aa), M9189_RS11235 (WP_250723303.1, 147 aa)
  1,4-dihydroxy-2-naphthoyl-CoA + H2O = 1,4-dihydroxy-2-naphthoate + CoA + H(+)
- MenA, 1,4-dihydroxy-2-naphthoate polyprenyltransferase (COG1575; EC 2.5.1.74): M9189_RS08390 (WP_250722317.1, 299 aa)
  an all-trans-polyprenyl diphosphate + 1,4-dihydroxy-2-naphthoate + H(+) = a 2-demethylmenaquinol + CO2 + diphosphate
- MtnN, Futalosine hydrolase (COG0775; EC 3.2.2.26): M9189_RS09355 (WP_250722651.1, 257 aa)
  futalosine + H2O = dehypoxanthine futalosine + hypoxanthine
Not found in this genome: MenC (COG1441), MqnA (COG1427), Add (COG1816), MqnD (COG2107)

Pathway or system: Menaquinone biosynthesis.
